Organism: Zea mays

Ligands in cell-cell communication lists:
- A0A317Y5S0: listed by PlantPhoneDB; from orthologs
- A0A317Y6F6: listed by PlantPhoneDB; from orthologs
- B4FM74: listed by PlantPhoneDB; from orthologs
- B4FPR9: listed by PlantPhoneDB; from orthologs
- B6TE04: listed by PlantPhoneDB; from orthologs
- B6TWW2: listed by PlantPhoneDB; from orthologs
- B6U4D1: listed by PlantPhoneDB; from orthologs
- B8A2D7: listed by PlantPhoneDB; from orthologs

Receptor: LOC100285980